Organism: Thioalkalivibrio nitratireducens DSM 14787. Proteins placed by automatic annotation (unreviewed entries).

Sub-pathway: L-threonine from L-aspartate
Step 1 of 5: aspartate kinase (EC 2.7.2.4). Genes: lysC [H] (TVNIR_1456, L0DXN1)
  L-aspartate + ATP = 4-phospho-L-aspartate + ADP [RHEA:23776]
Step 2 of 5: aspartate-semialdehyde dehydrogenase (EC 1.2.1.11). Genes: asd [H] (TVNIR_1214, L0DV44)
  L-aspartate 4-semialdehyde + phosphate + NADP(+) = 4-phospho-L-aspartate + NADPH + H(+) [RHEA:24284]
Step 3 of 5: homoserine dehydrogenase (EC 1.1.1.3). Genes: hom [H] (TVNIR_2952, L0DYB2)
  L-homoserine + NAD(+) = L-aspartate 4-semialdehyde + NADH + H(+) [RHEA:15757]
Step 5 of 5: threonine synthase (EC 4.2.3.1). Genes: thrC [H] (TVNIR_2951, L0DZV9)
  O-phospho-L-homoserine + H2O = L-threonine + phosphate [RHEA:10840]

Pathway: L-threonine biosynthesis (amino-acid biosynthesis) in Thioalkalivibrio nitratireducens DSM 14787.
